Organism: Actinomadura madurae. Proteins placed by automatic annotation (unreviewed entries).

Sub-pathway: 5-aminolevulinate from L-glutamyl-tRNA(Glu)
Step 1 of 2: glutamyl-tRNA reductase (EC 1.2.1.70). Genes: hemA (SAMN04489713_104142, A0A1I5EIT3)
  (S)-4-amino-5-oxopentanoate + tRNA(Glu) + NADP(+) = L-glutamyl-tRNA(Glu) + NADPH + H(+) [RHEA:12344]
Step 2 of 2: glutamate-1-semialdehyde 2,1-aminomutase (EC 5.4.3.8). Genes: hemL (SAMN04489713_104136, A0A1I5EIT1)
  (S)-4-amino-5-oxopentanoate = 5-aminolevulinate [RHEA:14265]

Sub-pathway: coproporphyrinogen-III from 5-aminolevulinate
Step 1 of 4: porphobilinogen synthase (EC 4.2.1.24). Genes: SAMN04489713_104139 (A0A1I5EIL7)
  2 5-aminolevulinate = porphobilinogen + 2 H2O + H(+) [RHEA:24064]
Step 4 of 4: uroporphyrinogen decarboxylase (EC 4.1.1.37). Genes: hemE (SAMN04489713_102306, A0A1I4ZS03)
  uroporphyrinogen III + 4 H(+) = coproporphyrinogen III + 4 CO2 [RHEA:19865]

Pathway: protoporphyrin-IX biosynthesis (porphyrin-containing compound metabolism) in Actinomadura madurae.
